# Sphingolipid metabolism - Gymnodinialimonas ceratoperidinii
KEGG pathway gce00600
Organism: Gymnodinialimonas ceratoperidinii (Prokaryotes > Bacteria > Alphaproteobacteria > Gymnodinialimonas)
The steps and any description are KEGG's general ones. This genome's genes are matched to them by orthology.
Class: Metabolism > Lipid metabolism

Reactions:
Digalactosylceramide => Galactosylceramide. Digalactosylceramide + H2O <=> Galactosylceramide + D-Galactose (R04019, EC 3.2.1.22). Catalysed by alpha-galactosidase: KYE46_03940.
alpha-D-Galactosyl-(1->4)-beta-D-galactosyl-(1->4)-beta-D-glucosyl-(1<->1)-ceramide => Lactosylceramide. alpha-D-Galactosyl-(1->4)-beta-D-galactosyl-(1->4)-beta-D-glucosyl-(1<->1)-ceramide + H2O <=> D-Galactose + Lactosylceramide (R03618, EC 3.2.1.22). Catalysed by alpha-galactosidase: KYE46_03940.
